A KEGG organism pathway
Organism: Mycteria americana (wood stork) (Eukaryotes > Animals > Birds > other Neoaves)
Projected from a reference pathway through KEGG orthologs, so not all of it need apply to this organism.
Only part of this genome's gene assignments is listed here.

Reaction sequence 1
(1) (Gal)2 (GlcA)1 (Xyl)1 (Ser)1 => (Gal)2 (GalNAc)1 (GlcA)1 (Xyl)1 (Ser)1. UDP-N-acetyl-D-galactosamine + G00157 <=> UDP + G00158 (R05929, EC 2.4.1.174). Catalysed by chondroitin sulfate N-acetylgalactosaminyltransferase 1/2: CSGALNACT1 (142409364), CSGALNACT2 (142411366).
(2) (Gal)2 (GalNAc)1 (GlcA)1 (Xyl)1 (Ser)1 => (Gal)2 (GalNAc)1 (GlcA)2 (Xyl)1 (Ser)1. UDP-D-glucuronate + G00158 <=> UDP + G00159 (R05931, EC 2.4.1.226). Catalysed by chondroitin polymerizing factor: CHPF (142414379); chondroitin polymerizing factor 2: CHPF2 (142405140); chondroitin sulfate synthase: CHSY1 (142411811), CHSY3 (142421955).
(3) (Gal)2 (GalNAc)1 (GlcA)2 (Xyl)1 (Ser)1 => (Gal)2 (GalNAc)2 (GlcA)2 (Xyl)1 (Ser)1. UDP-N-acetyl-D-galactosamine + G00159 <=> UDP + G00160 (R05932, EC 2.4.1.175). Catalysed by chondroitin polymerizing factor: CHPF; chondroitin sulfate synthase: CHSY1, CHSY3.

Reaction sequence 2 (genes listed for only part of it)
(1) [Protein]-L-serine => (Xyl)1 (Ser)1. UDP-D-xylose + [Protein]-L-serine <=> UDP + G00154 (R05925, EC 2.4.2.26). Catalysed by protein xylosyltransferase: XYLT1 (142416251), XYLT2 (142417679).
(2) (Xyl)1 (Ser)1 => (Gal)1 (Xyl)1 (Ser)1. UDP-D-galactose + G00154 <=> UDP + G00155 (R05926, EC 2.4.1.133). Catalysed by xylosylprotein 4-beta-galactosyltransferase: B4GALT7 (142413609).
(3) (Gal)1 (Xyl)1 (Ser)1 => (Gal)2 (Xyl)1 (Ser)1. Reaction R05927.
(4) (Gal)2 (Xyl)1 (Ser)1 => (Gal)2 (GlcA)1 (Xyl)1 (Ser)1. UDP-D-glucuronate + G00156 <=> UDP + G00157 (R05928, EC 2.4.1.135). Catalysed by galactosylgalactosylxylosylprotein 3-beta-glucuronosyltransferase 3: B3GAT3 (142421475).

Further reactions
* Chondroitin <=> Dermatan (R04104, EC 5.1.3.19). Catalysed by chondroitin-glucuronate 5-epimerase: DSEL (142406007), DSE (142408278).

Other genes on the map
* CHST11 (142410247): chondroitin 4-sulfotransferase 11 [K01017; EC 2.8.2.5]
* CHST3 (142411444): chondroitin 6-sulfotransferase 3 [K01020; EC 2.8.2.17]
* UST (142408471): dermatan/chondrotin sulfate uronyl 2-O-sulfotransferase UST [K03193; EC 2.8.2.-]
* CHST12 (142416056): chondroitin 4-sulfotransferase 12 [K04742; EC 2.8.2.5]
* CHST7 (142419900): chondroitin 6-sulfotransferase 7 [K04743; EC 2.8.2.17]
* CHST13 (142415629): chondroitin 4-sulfotransferase 13 [K07779; EC 2.8.2.5]
* CHST14 (142409960): dermatan 4-sulfotransferase 1 [K08105; EC 2.8.2.35]
* CHST15 (142411090): N-acetylgalactosamine 4-sulfate 6-O-sulfotransferase [K08106; EC 2.8.2.33]

This pathway is Glycosaminoglycan biosynthesis - chondroitin sulfate / dermatan sulfate - Mycteria americana (wood stork).
KEGG pathway mame00532
Class: Metabolism > Glycan biosynthesis and metabolism

Modules complete in this genome
* Glycosaminoglycan biosynthesis, chondroitin sulfate backbone (M00058)
